One subsystem of EMBL GEMs Janibacter limosus NBRC 16128, a genome-scale metabolic model of Janibacter limosus NBRC 16128: 4 reactions and 7 genes.
The model file names no subsystems; reactions are grouped by the subsystem or pathway that their identifiers have in BiGG, VMH, KEGG or MetaCyc, so a group may be only a fragment of its pathway.

reaction | equation | compartment | EC | gene rule | PMID
2-oxoglutarate synthase (rev) | 2-Oxoglutarate + CoA + H+ + Oxidized ferredoxin => CO2 + Succinyl-CoA + Reduced ferredoxin | cytosol | 1.2.7.3 | - | -
Pyruvate carboxylase | ATP + Bicarbonate + Pyruvate => ADP + H+ + Oxaloacetate + Phosphate | cytosol | 6.4.1.1 | WP_068259293.1 or WP_068260590.1 or WP_068264588.1 or WP_068266418.1 | -
Pyruvate dehydrogenase (dihydrolipoamide dehydrogenase) reversible | NAD+ + Dihydrolipoamide => H+ + NADH + Lipoamide | cytosol | 1.8.1.4 | WP_068260898.1 or (WP_068263197.1 and WP_068266090.1) | -
Oxoglutarate dehydrogenase (lipoamide) | 2-Oxoglutarate + H+ + Lipoamide <=> CO2 + S Succinyldihydrolipoamide | cytosol | 1.2.4.2 | - | -

Subsystem: TCA cycle